Organism: Lachnellula willkommii. Proteins placed by automatic annotation (unreviewed entries).

Sub-pathway: malonyl-CoA from acetyl-CoA
Step 1 of 1: biotin carboxylase (EC 6.3.4.14); acetyl-CoA carboxylase (EC 6.4.1.2). Genes: cut6 (LAWI1_G007763, A0A559ME76)
  N(6)-biotinyl-L-lysyl-[protein] + hydrogencarbonate + ATP = N(6)-carboxybiotinyl-L-lysyl-[protein] + ADP + phosphate + H(+) [RHEA:13501]
  hydrogencarbonate + acetyl-CoA + ATP = malonyl-CoA + ADP + phosphate + H(+) [RHEA:11308]

Not placed at a step:
Other members. Genes: LAWI1_G000033 (A0A559MN46)

Pathway: malonyl-CoA biosynthesis (lipid metabolism) in Lachnellula willkommii.
